MapMan bin: Protein biosynthesis > translation initiation > Pre-Initiation Complex (PIC) module > eIF3 mRNA-to-PIC binding complex > component eIF3j
Species: Vaccinium macrocarpon
Database: MapMan bin assignment (PLAZA 5.0)
Identifier: 17.4.1.3.10
Parent bin: Protein biosynthesis > translation initiation > Pre-Initiation Complex (PIC) module > eIF3 mRNA-to-PIC binding complex

Genes assigned to this bin (1):
- vmacro12219
